# A6HIF3
Organism: Rattus norvegicus (translated from human by orthology)
Identifier: A6HIF3

Regulation collected from pathway and interaction resources:
- Pbx1 activates A6HIF3 [BioGRID, HINT, HPRD, LMPID, Lit-BM-17, SIGNOR, SPIKE; PMID 10052460, 9482740, 17145710]
- Hmgb1 activates A6HIF3 [SIGNOR; PMID 8890171]
- Hmgb1-ps34 activates A6HIF3 [SIGNOR; PMID 8890171]
- LOC108349532 activates A6HIF3 [SIGNOR; PMID 8890171]
- LOC134483981 activates A6HIF3 [SIGNOR; PMID 8890171]
- Pknox1 activates A6HIF3 [SIGNOR; PMID 9482740]
- Rara acts on A6HIF3 [SPIKE; PMID 16081280]
- A6HIF3 induces transcription of A6HIF3 [ExTRI, Pavlidis2021; PMID 10381567, 9218805]
- Pbx1 induces transcription of A6HIF3 [Pavlidis2021, TRRUST, DoRothEA confidence D; PMID 17131398, 9218805]
- A0A0G2JSI8 regulates transcription of A6HIF3 [HTRIdb; PMID 20610535]
- A6IHU9 induces transcription of A6HIF3 [ExTRI, NTNU.Curated; PMID 22718759]
- E2f4 regulates transcription of A6HIF3 [HTRIdb; PMID 17531812]
- Pou2f1 induces transcription of A6HIF3 [ExTRI, NTNU.Curated; PMID 22718759]
- Rxra induces transcription of A6HIF3 [TFactS; PMID 16038797]